Organism: Homo sapiens

Components:
CER1 (Cerberus, UniProt O95813)
ADA (Adenosine deaminase, UniProt P00813)
PRPF39 (Pre-mRNA-processing factor 39, UniProt Q86UA1)
TRNAU1AP (tRNA selenocysteine 1-associated protein 1, UniProt Q9NX07)

hu.MAP: huMAP3_15287.1
Evidence: machine learning method evidence used in automatic assertion (ECO:0008004)

Complex: Predicted complex ADA-CER1-PRPF39-TRNAU1AP
Complex Portal accession: CPX-20555